L-arginine biosynthesis in Candidatus Nitrosocosmicus arcticus

Class: Amino-acid biosynthesis. Proteins placed by automatic annotation (unreviewed entries).

Sub-pathway: carbamoyl phosphate from bicarbonate
Step 1 of 1: carbamoyl-phosphate synthase (glutamine-hydrolyzing) (EC 6.3.5.5); carbamoyl-phosphate synthase (ammonia) (EC 6.3.4.16). Genes: carB (NARC_40161, A0A557SX63)
  hydrogencarbonate + L-glutamine + 2 ATP + H2O = carbamoyl phosphate + L-glutamate + 2 ADP + phosphate + 2 H(+) [RHEA:18633]
  hydrogencarbonate + NH4(+) + 2 ATP = carbamoyl phosphate + 2 ADP + phosphate + 2 H(+) [RHEA:18029]

Sub-pathway: L-arginine from L-ornithine and carbamoyl phosphate
Step 2 of 3: argininosuccinate synthase (EC 6.3.4.5). Genes: argG (NARC_60022, A0A557SVK7)
  L-citrulline + L-aspartate + ATP = 2-(N(omega)-L-arginino)succinate + AMP + diphosphate + H(+) [RHEA:10932]
Step 3 of 3: argininosuccinate lyase (EC 4.3.2.1). Genes: argH (NARC_50032, A0A557SW95)
  2-(N(omega)-L-arginino)succinate = fumarate + L-arginine [RHEA:24020]

Not placed at a step:
Member: [amino-group carrier protein]-L-2-aminoadipate 6-kinase (EC 2.7.2.17); [amino-group carrier protein]-L-glutamate 6-kinase (EC 2.7.2.19). Genes: argB (NARC_60019, A0A557SVJ5)
  [amino-group carrier protein]-C-terminal-N-(1,4-dicarboxybutan-1-yl)-L-glutamine + ATP = [amino-group carrier protein]-C-terminal-N-(1-carboxy-5-phosphooxy-5-oxopentan-1-yl)-L-glutamine + ADP [RHEA:41944]
  [amino-group carrier protein]-C-terminal-gamma-(L-glutamyl)-L-glutamate + ATP = [amino-group carrier protein]-C-terminal-gamma-(5-phospho-L-glutamyl)-L-glutamate + ADP [RHEA:52632]
Member: [amino-group carrier protein]-6-phospho-L-2-aminoadipate reductase (EC 1.2.1.103); [amino-group carrier protein]-5-phospho-L-glutamate reductase (EC 1.2.1.106). Genes: argC (NARC_60020, A0A557SVL7)
  [amino-group carrier protein]-C-terminal-N-(1-carboxy-5-oxopentan-1-yl)-L-glutamine + phosphate + NADP(+) = [amino-group carrier protein]-C-terminal-N-(1-carboxy-5-phosphooxy-5-oxopentan-1-yl)-L-glutamine + NADPH + H(+) [RHEA:41948]
  [amino-group carrier protein]-C-terminal-gamma-(L-glutamyl-5-semialdehyde)-L-glutamate + phosphate + NADP(+) = [amino-group carrier protein]-C-terminal-gamma-(5-phospho-L-glutamyl)-L-glutamate + NADPH + H(+) [RHEA:52668]
Member: [amino group carrier protein]-ornithine hydrolase (EC 3.5.1.132); [amino group carrier protein]-lysine hydrolase (EC 3.5.1.130). Genes: lysK (NARC_60013, A0A557SVK4)
  [amino-group carrier protein]-C-terminal-gamma-(L-ornithyl)-L-glutamate + H2O = [amino-group carrier protein]-C-terminal-L-glutamate + L-ornithine [RHEA:52676]
  [amino-group carrier protein]-C-terminal-gamma-(L-lysyl)-L-glutamate + H2O = [amino-group carrier protein]-C-terminal-L-glutamate + L-lysine [RHEA:48684]
